L-cysteine biosynthesis in Epichloe festucae Fl1

Class: Amino-acid biosynthesis. Proteins placed by automatic annotation (unreviewed entries).

Sub-pathway: L-cysteine from L-homocysteine and L-serine
Step 1 of 2: cystathionine beta-synthase (EC 4.2.1.22). Genes: C2857_006846 (A0A7S9KTS1)
  L-homocysteine + L-serine = L,L-cystathionine + H2O [RHEA:10112]
